Organism: Endozoicomonas montiporae. Proteins placed by automatic annotation (unreviewed entries).

Member: acetyl-CoA C-acyltransferase (EC 2.3.1.16). Genes: fadA (GZ77_02945, A0A081NAW2)
  an acyl-CoA + acetyl-CoA = a 3-oxoacyl-CoA + CoA [RHEA:21564]
Member: 3-hydroxyacyl-CoA dehydrogenase (EC 1.1.1.35). Genes: fadB (GZ77_02940, A0A081NAW1)
  a (3S)-3-hydroxyacyl-CoA + NAD(+) = a 3-oxoacyl-CoA + NADH + H(+) [RHEA:22432]
Other members. Genes: GZ77_07470 (A0A081N725)

Pathway: fatty acid beta-oxidation (lipid metabolism) in Endozoicomonas montiporae.
